# Alkalihalophilus pseudofirmus OF4

Carbohydrate-active enzymes of this genome, by CAZy family (locus or protein name [GenBank protein]).
Taxonomy ID: 398511
Lineage: cellular organisms; Bacteria; Bacillati; Bacillota; Bacilli; Caryophanales; Bacillaceae; Alkalihalophilus; Alkalihalophilus pseudofirmus
Glycoside Hydrolases (GH) in 25 proteins; GlycosylTransferases (GT) in 26 proteins; Carbohydrate Esterases (CE) in 7 proteins; Carbohydrate-Binding Modules (CBM) in 7 proteins

GH1
  BpOF4_18015 [ADC51644.1]
GH3
  BpOF4_17905 [ADC51622.1]
GH4
  BpOF4_12805 [ADC50612.1]
GH13
  BpOF4_02345 [ADC48536.1]
  BpOF4_04655 [ADC48995.1]
  BpOF4_07420 [ADC49542.1]
  BpOF4_10350 [ADC50123.1]
  BpOF4_06665 (Amy703) [ADC49391.1]
GH16+CBM4+CBM4+CBM4+CBM4
  BpOF4_17975 [ADC51636.1]
GH23
  BpOF4_01870 [ADC48441.1]
  BpOF4_20599 [ADC52115.1]
  BpOF4_21929 [ADC52381.1]
  BpOF4_21969 [ADC52389.1]
GH26
  BpOF4_06090 [ADC49280.1]
GH32
  BpOF4_07355 [ADC49529.1]
GH57+GT4
  BpOF4_13925 [ADC50836.1]
GH73
  BpOF4_05815 [ADC49225.1]
GH161
  BpOF4_17980 [ADC51637.1]
GH170
  BpOF4_17910 [ADC51623.1]
GH171
  BpOF4_17900 (YbbC) [ADC51621.1]
GHnc
  BpOF4_13800 [ADC50811.1]
  BpOF4_18965 [ADC51832.1]
GT2
  BpOF4_01450 [ADC48358.1]
  BpOF4_05215 [ADC49105.1]
  BpOF4_14525 [ADC50954.1]
  BpOF4_18540 [ADC51749.1]
  BpOF4_14570 [ADC50963.1]
GT4
  BpOF4_04125 [ADC48891.1]
  BpOF4_06565 [ADC49371.1]
  BpOF4_15580 [ADC51165.1]
  BpOF4_19340 [ADC51907.1]
  BpOF4_06550 [ADC49368.1]
GT5
  BpOF4_11165 [ADC50286.1]
GT26
  BpOF4_05795 [ADC49221.1]
GT28
  BpOF4_00675 (MurG) [ADC48204.1]
  BpOF4_01985 [ADC48464.1]
GT35
  BpOF4_11160 [ADC50285.1]
GT51
  BpOF4_07130 [ADC49484.1]
  BpOF4_11040 [ADC50261.1]
  BpOF4_11575 [ADC50368.1]
  BpOF4_03785 [ADC48823.1]
  BpOF4_15685 [ADC51186.1]
  BpOF4_19365 [ADC51912.1]
GT119
  BpOF4_00680 (Ftsw1) [ADC48205.1]
  BpOF4_04060 (SpovE) [ADC48878.1]
  BpOF4_04055 (Ftsw2) [ADC48877.1]
GT121
  BpOF4_06535 [ADC49365.1]
CE4
  BpOF4_08780 [ADC49814.1]
  BpOF4_10690 [ADC50191.1]
  BpOF4_11995 [ADC50452.1]
  BpOF4_17355 [ADC51512.1]
  BpOF4_19695 [ADC51978.1]
CE9
  BpOF4_18365 [ADC51714.1]
CE14
  BpOF4_15575 [ADC51164.1]
CBM34+GH13
  BpOF4_02350 [ADC48537.1]
CBM48+GH13
  BpOF4_04230 [ADC48912.1]
CBM50
  BpOF4_02060 [ADC48479.1]
  BpOF4_08840 [ADC49826.1]
  BpOF4_11645 [ADC50382.1]
CBM50+CBM50+GH18
  BpOF4_18425 [ADC51726.1]